D-tagatose 6-phosphate degradation in Liquorilactobacillus ghanensis DSM 18630

Class: Carbohydrate metabolism. Proteins placed by automatic annotation (unreviewed entries).

Sub-pathway: D-glyceraldehyde 3-phosphate and glycerone phosphate from D-tagatose 6-phosphate
Step 1 of 2: tagatose-6-phosphate kinase (EC 2.7.1.144). Genes: FC89_GL002269 (A0A0R1VH41), FC89_GL001366 (A0A0R1VIT5)
  D-tagatofuranose 6-phosphate + ATP = D-tagatofuranose 1,6-bisphosphate + ADP + H(+) [RHEA:12420]
Step 2 of 2: tagatose-bisphosphate aldolase (EC 4.1.2.40). Genes: lacD (FC89_GL000467, A0A0R1VP16)
  D-tagatofuranose 1,6-bisphosphate = D-glyceraldehyde 3-phosphate + dihydroxyacetone phosphate [RHEA:22948]
